Type II secretion/Type IV pili in Psychroserpens ponticola MSW6

Genome GCF_023556315.2 (Bacteroidota); 1 of 27 orthologous groups present.

- PilF, Type IV pilus assembly pilotin PilF, contains TPR repeats (COG3063): MUN68_RS06540 (WP_249994140.1, 595 aa), MUN68_RS06695 (WP_249994195.1, 699 aa), MUN68_RS08680 (WP_249997399.1, 235 aa), MUN68_RS11810 (WP_249996071.1, 467 aa), MUN68_RS12940 (WP_249995975.1, 606 aa), MUN68_RS14935 (WP_249993438.1, 378 aa), MUN68_RS17675 (WP_249996271.1, 275 aa)
Not found in this genome: EpsS (COG6003), FimT (COG4970), GspC (COG3031), GspD (COG1450), GspE (COG2804), GspF (COG1459), GspL (COG4972), GspM (COG3166), GspN (COG6001), GspO (COG1989), GspO (COG2165), GspS (COG6002), ComE (COG4796), PulJ (COG4795), PilO (COG3167), FimV (COG3170), PilA (COG4969), PilE (COG4968), PilJ (COG6004), PilT (COG2805), PilV (COG4967), PilW (COG4966), PilX (COG4726), PilY1 (COG3419), PilX2 (COG6006), PilY2 (COG6005)
